# Sphingolipid metabolism - Stutzerimonas kunmingensis
KEGG pathway pkg00600
Organism: Stutzerimonas kunmingensis (Prokaryotes > Bacteria > other Gammaproteobacteria > Stutzerimonas)
Genes are placed on KEGG's reference pathway by orthology. The organism may not use every step.
Class: Metabolism > Lipid metabolism

Reactions:
  Palmitoyl-CoA => 3-Dehydrosphinganine. Palmitoyl-CoA + L-Serine <=> 3-Dehydrosphinganine + CoA + CO2 (R01281, EC 2.3.1.50). Catalysed by serine palmitoyltransferase: LW136_14795.
  3-Dehydrosphinganine => Oxidized ceramide. 3-Dehydrosphinganine + Acyl-CoA <=> Oxidized ceramide + CoA (R13552, EC 2.3.1.-). Catalysed by bacterial ceramide synthase: LW136_14815.
  Oxidized ceramide <=> Dihydroceramide (R13564, EC 1.-.-.-). Catalysed by ceramide reductase: LW136_14805.
